AMP biosynthesis via salvage pathway in Pontibacillus litoralis JSM 072002

Class: Purine metabolism. Proteins placed by automatic annotation (unreviewed entries).

Sub-pathway: AMP from ADP
Step 1 of 1: adenylate kinase (EC 2.7.4.3). Genes: adk (N784_09215, A0A0A5HP03)
  AMP + ATP = 2 ADP [RHEA:12973]

Sub-pathway: AMP from adenine
Step 1 of 1: adenine phosphoribosyltransferase (EC 2.4.2.7). Genes: apt (N784_01220, A0A0A5GD08)
  AMP + diphosphate = 5-phospho-alpha-D-ribose 1-diphosphate + adenine [RHEA:16609]
